Organism: Marine Group I thaumarchaeote SCGC RSA3. Proteins placed by automatic annotation (unreviewed entries).

Sub-pathway: spermidine from putrescine
Step 1 of 1: spermidine synthase (EC 2.5.1.16). Genes: speE (SCCGRSA3_01873, A0A087RVG4)
  S-adenosyl 3-(methylsulfanyl)propylamine + putrescine = S-methyl-5'-thioadenosine + spermidine + H(+) [RHEA:12721]

Pathway: spermidine biosynthesis (amine and polyamine biosynthesis) in Marine Group I thaumarchaeote SCGC RSA3.
